Drought escape (DE) via ABA-dependent pathway

Organism: Lupinus angustifolius
Source: Plant Reactome R-LAN-9928995

Inferred computationally, by protein orthology, from the curated rice pathway; names of forms and residue numbers follow that pathway's proteins.

Part of: Mild drought

Steps (the source gives no order; links and order are inferred where one step's product is used by another):

1. Expression of bZIP23 (ABA-dependent)
Outputs: Homologues of OsAREB8
Location: nucleoplasm
Positive regulators: ABA
Where:
  Homologues of OsAREB8 = any of LOC109328185, LOC109331856, LOC109332814, LOC109326569
  ABA = (+)-abscisate
Next: step 2

2. Expression of TOC1 (ABA-dependent)
Outputs: TanjilG_26326
Location: nucleoplasm
Positive regulators: Homologues of OsAREB8

3. Expression of Ehd2 (ABA-dependent)
Outputs: Homologues of Ehd2
Location: nucleoplasm
Where:
  Homologues of Ehd2 = any of LOC109353335, LOC109346658

4. Expression of PhyB (ABA-dependent)
Outputs: Homologues of PfrB
Location: nucleoplasm
Inhibited by: ABA
Where:
  Homologues of PfrB = any of LOC109334170, LOC109329766

Participating genes (9): LOC109326569, LOC109328185, LOC109329766, LOC109331856, LOC109332814, LOC109334170, LOC109346658, LOC109353335, TanjilG_26326